Organism: Salvia bowleyana
Source: MapMan bin assignment (PLAZA 5.0)

Component (2):
SalBow7G0921, SalBow8G4627

Component (1):
SalBow3G3699

MapMan bin: Cytoskeleton organisation > plastid movement > WEB1-PMI2 actin filament reorganisation complex
Identifier: 20.5.7
Parent bin: Cytoskeleton organisation > plastid movement
Child terms with annotated genes: Cytoskeleton organisation > plastid movement > WEB1-PMI2 actin filament reorganisation complex > component WEB1 (2); Cytoskeleton organisation > plastid movement > WEB1-PMI2 actin filament reorganisation complex > component PMI2 (1)
